# Glycosphingolipid biosynthesis - lacto and neolacto series - Zingiber officinale (ginger)
KEGG pathway zof00601
Organism: Zingiber officinale (ginger) (Eukaryotes > Plants > Monocots > Ginger family)
Genes are placed on KEGG's reference pathway by orthology. The organism may not use every step.
Class: Metabolism > Glycan biosynthesis and metabolism

[Reactions]
Paragloboside => IV4Gala-nLc4-Cer. UDP-D-galactose + Paragloboside <=> UDP + IV4Gala-nLc4-Cer (R11375, EC 2.4.1.228). Catalysed by lactosylceramide 4-alpha-galactosyltransferase: 121980020, 121986995.

[Compounds on the reference map, across all species]
Lc3Cer; Lc4Cer; (Gal)3 (Glc)1 (GlcNAc)1 (Cer)1; Type IB glycolipid; BLeb glycolipid; Type IA glycolipid; ALeb glycolipid; IV2Fuc-Lc4Cer; IV2Fuc,III4Fuc-Lc4Cer; Fuc-Lc4Cer; 3'-isoLM1; Fuc-3'-isoLM1; Paragloboside; IV3Gala-nLc4-Cer; Type II B antigen; Type II A antigen; IV2Fuc-nLc4Cer; III3,IV2Fuc-nLc4Cer; Gal-TypeIIA glycolipid; Type IIIH glycolipid; Type IIIA glycolipid; III3Fuc-nLc4Cer; Sialyl-6-paragloboside; Sialyl-3-paragloboside; IV3NeuAc,III3Fuc-nLc4Cer; 3',8'-LD1; nLc5Cer; nLc6Cer; nLc7Cer; nLc8Cer; VI2Fuc-nLc6; (Gal)3 (GalNAc)1 (Glc)1 (GlcNAc)2 (LFuc)1 (Cer)1; (Gal)4 (GalNAc)1 (Glc)1 (GlcNAc)2 (LFuc)1 (Cer)1; (Gal)4 (GalNAc)1 (Glc)1 (GlcNAc)2 (LFuc)2 (Cer)1; Type IIIAb; III3Fuc-nLc6Cer; (Gal)3 (Glc)1 (GlcNAc)3 (Cer)1; iso-nLc8Cer; (Gal)4 (Glc)1 (GlcNAc)3 (LFuc)2 (Cer)1; (Gal)6 (Glc)1 (GlcNAc)3 (LFuc)2 (Cer)1; (Gal)3 (Glc)1 (GlcNAc)2 (LFuc)2 (Cer)1; Trifucosyl Lewis y; (Gal)4 (Glc)1 (GlcNAc)2 (LFuc)1 (Cer)1; (Gal)4 (Glc)1 (GlcNAc)3 (LFuc)1 (Cer)1; (Gal)4 (Glc)1 (GlcNAc)3 (LFuc)2 (Cer)1; (Gal)4 (Glc)1 (GlcNAc)3 (LFuc)3 (Cer)1; VI6NeuAc-nLc6Cer; VI3NeuAc-nLc6Cer; V3Fuc-nLc6Cer; V3Fuc,III3Fuc-nLc6Cer; (Gal)3 (Glc)1 (GlcNAc)2 (LFuc)1 (Neu5Ac)1 (Cer)1; Lactosylceramide; IV4Gala-nLc4-Cer; III3,IV2Fuca,IV3GalNAca-nLc4-Cer; IV4GalNAcb-SPG ganglioside; PX2; III3,IV2Fuca,IV3Gala-nLc4-Cer

[Related pathways]
Sphingolipid metabolism
